# Nucleotide excision repair - Haemophilus influenzae 10810 (serotype b)
KEGG pathway hiu03420
Organism: Haemophilus influenzae 10810 (serotype b) (Prokaryotes > Bacteria > other Gammaproteobacteria > Haemophilus)
Projected from a reference pathway through KEGG orthologs, so not all of it need apply to this organism.
Class: Genetic Information Processing > Replication and repair

Nucleotide excision repair (NER) is a mechanism to recognize and repair bulky DNA damage caused by compounds, environmental carcinogens, and exposure to UV-light. In humans hereditary defects in the NER pathway are linked to at least three diseases: xeroderma pigmentosum (XP), Cockayne syndrome (CS), and trichothiodystrophy (TTD). The repair of damaged DNA involves at least 30 polypeptides within two different sub-pathways of NER known as transcription-coupled repair (TCR-NER) and global genome repair (GGR-NER). TCR refers to the expedited repair of lesions located in the actively transcribed strand of genes by RNA polymerase II (RNAP II). In GGR-NER the first step of damage recognition involves XPC-hHR23B complex together with XPE complex (in prokaryotes, uvrAB complex). The following steps of GGR-NER and TCR-NER are similar.

Genes:
- HIB_14130: transcription-repair coupling factor [K03723; EC 5.6.2.4]
- HIB_03080: ATPase and DNA damage recognition protein of nucleotide excision repair excinuclease UvrABC [K03701]
- HIB_14040: excinulease of nucleotide excision repair, DNA damage recognition component [K03702]
- HIB_00500: excinuclease UvrABC, endonuclease subunit [K03703]
- HIB_13430: DNA-dependent ATPase I and helicase II [K03657; EC 5.6.2.4]
- HIB_09890: fused DNA polymerase I 5'->3' exonuclease/3'->5' polymerase/3'->5' exonuclease [K02335; EC 2.7.7.7]
- HIB_12580: DNA ligase, NAD(+)-dependent [K01972; EC 6.5.1.2]
